A KEGG organism pathway
Organism: Nisaea acidiphila (Prokaryotes > Bacteria > Alphaproteobacteria > Nisaea)
Derived from the reference map by orthology, which does not show that the pathway is active here.

[Reactions]
- 3-Hydroxy-L-kynurenine => 3-Hydroxyanthranilate. 3-Hydroxy-L-kynurenine + H2O <=> 3-Hydroxyanthranilate + L-Alanine (R02668, EC 3.7.1.3). Catalysed by kynureninase: kynU (NUH88_21200).
- 5-Hydroxy-L-tryptophan => Serotonin. 5-Hydroxy-L-tryptophan <=> Serotonin + CO2 (R02701, EC 4.1.1.28). Catalysed by aromatic-L-amino-acid/L-tryptophan decarboxylase: NUH88_06745.
- L-Tryptophan => Tryptamine. L-Tryptophan <=> Tryptamine + CO2 (R00685, EC 4.1.1.105, 4.1.1.28). Catalysed by aromatic-L-amino-acid/L-tryptophan decarboxylase: NUH88_06745.
- 3-Hydroxyanthranilate => Cinnavalininate. 2 3-Hydroxyanthranilate + 4 Oxygen <=> Cinnavalininate + 2 Superoxide + 2 Hydrogen peroxide + 2 H+ (R02670, EC 1.11.1.21). Catalysed by catalase-peroxidase: katG (NUH88_04075).
- Indole-3-acetaldehyde => Indole-3-acetate. Indole-3-acetaldehyde + NAD+ + H2O <=> Indole-3-acetate + NADH + H+ (R02678, EC 1.2.1.3). Catalysed by aldehyde dehydrogenase (NAD+): NUH88_01635, NUH88_13885, NUH88_21390.
- (Indol-3-yl)acetamide => Indole-3-acetate. (Indol-3-yl)acetamide + H2O <=> Indole-3-acetate + Ammonia (R03096, EC 3.5.1.4). Catalysed by amidase: NUH88_09410, NUH88_18425.
- L-Formylkynurenine => Formylanthranilate. L-Formylkynurenine + H2O <=> Formylanthranilate + L-Alanine (R03936, EC 3.7.1.3). Catalysed by kynureninase: kynU.
- L-Kynurenine => Anthranilate. L-Kynurenine + H2O <=> Anthranilate + L-Alanine (R00987, EC 3.7.1.3). Catalysed by kynureninase: kynU.
- 2-Oxoadipate => Glutaryl-CoA. 2-Oxoadipate + CoA + NAD+ <=> Glutaryl-CoA + CO2 + NADH + H+ (R01933, EC 1.2.1.-). Catalysed by dihydrolipoyl dehydrogenase: lpdA (NUH88_00550), lpdA (NUH88_11605); 2-oxoglutarate dehydrogenase E2 component (dihydrolipoamide succinyltransferase): odhB (NUH88_11600).
- Glutaryl-CoA => Crotonoyl-CoA. Glutaryl-CoA + Electron-transferring flavoprotein <=> Crotonoyl-CoA + Reduced electron-transferring flavoprotein + CO2 (R02488, EC 1.3.8.6). Catalysed by glutaryl-CoA dehydrogenase: NUH88_00755.
- Crotonoyl-CoA => (S)-3-Hydroxybutanoyl-CoA. (S)-3-Hydroxybutanoyl-CoA <=> Crotonoyl-CoA + H2O (R03026, EC 4.2.1.17). Catalysed by enoyl-CoA hydratase: NUH88_02630, NUH88_10390.
- Acetoacetyl-CoA => Acetyl-CoA. 2 Acetyl-CoA <=> CoA + Acetoacetyl-CoA (R00238, EC 2.3.1.9). Catalysed by acetyl-CoA C-acetyltransferase: NUH88_06190, NUH88_09935, NUH88_11930.
- 5-Hydroxykynurenine => 5-Hydroxykynurenamine. 5-Hydroxykynurenamine + CO2 <=> 5-Hydroxykynurenine (R04909, EC 4.1.1.28). Catalysed by aromatic-L-amino-acid/L-tryptophan decarboxylase: NUH88_06745.
- 5-Hydroxyindoleacetaldehyde => 5-Hydroxyindoleacetate. 5-Hydroxyindoleacetaldehyde + NAD+ + H2O <=> 5-Hydroxyindoleacetate + H+ + NADH (R04903, EC 1.2.1.3). Catalysed by aldehyde dehydrogenase (NAD+): NUH88_01635, NUH88_13885, NUH88_21390.

Name of this pathway: Tryptophan metabolism - Nisaea acidiphila
KEGG pathway naci00380
Class: Metabolism > Amino acid metabolism
